A KEGG organism pathway
Organism: Crateriforma conspicua (Prokaryotes > Bacteria > Planctomycetota > Crateriforma)
Projected from a reference pathway through KEGG orthologs, so not all of it need apply to this organism.

Genes
  recJ (Mal65_07500): Single-stranded-DNA-specific exonuclease RecJ [K07462; EC 3.1.-.-]
  ssb (Mal65_38510): Single-stranded DNA-binding protein [K03111]
  recO (Mal65_50150): DNA repair protein RecO [K03584]
  recR (Mal65_40080): Recombination protein RecR [K06187]
  recA (Mal65_40360): Protein RecA [K03553]
  polA (Mal65_40540): DNA polymerase I [K02335; EC 2.7.7.7]
  ruvA (Mal65_50830): Holliday junction ATP-dependent DNA helicase RuvA [K03550]
  ruvB (Mal65_39890): Holliday junction ATP-dependent DNA helicase RuvB [K03551; EC 5.6.2.4]
  ruvC (Mal65_50750): Crossover junction endodeoxyribonuclease RuvC [K01159; EC 3.1.21.10]
  recG (Mal65_10810): ATP-dependent DNA helicase RecG [K03655; EC 5.6.2.4]
  dnaE (Mal65_50250): DNA polymerase III subunit alpha [K02337; EC 2.7.7.7]
  dnaN (Mal65_00030): DNA polymerase III subunit beta [K02338; EC 2.7.7.7]
  dnaX_1 (Mal65_32470): DNA polymerase III subunit tau [K02343; EC 2.7.7.7]
  dnaX_2 (Mal65_32920): DNA polymerase III subunit tau [K02343; EC 2.7.7.7]
  Mal65_46170: DNA polymerase III subunit delta [K02340; EC 2.7.7.7]
  polC (Mal65_19070): DNA polymerase III PolC-type [K02342; EC 2.7.7.7]
  priA (Mal65_47300): Primosomal protein N' [K04066; EC 5.6.2.4]

This pathway is Homologous recombination - Crateriforma conspicua.
KEGG pathway ccop03440
Class: Genetic Information Processing > Replication and repair

Homologous recombination (HR) is essential for the accurate repair of DNA double-strand breaks (DSBs), potentially lethal lesions. HR takes place in the late S-G2 phase of the cell cycle and involves the generation of a single-stranded region of DNA, followed by strand invasion, formation of a Holliday junction, DNA synthesis using the intact strand as a template, branch migration and resolution. It is investigated that RecA/Rad51 family proteins play a central role. The breast cancer susceptibility protein Brca2 and the RecQ helicase BLM (Bloom syndrome mutated) are tumor suppressors that maintain genome integrity, at least in part, through HR.
